GDP-L-fucose biosynthesis via de novo pathway in Candidatus Moduliflexus flocculans

Class: Nucleotide-sugar biosynthesis. Proteins placed by automatic annotation (unreviewed entries).

Sub-pathway: GDP-L-fucose from GDP-alpha-D-mannose
Step 2 of 2: GDP-L-fucose synthase (EC 1.1.1.271). Genes: fcl (U14_01815, A0A0S6VYV6)
  GDP-beta-L-fucose + NADP(+) = GDP-4-dehydro-alpha-D-rhamnose + NADPH + H(+) [RHEA:18885]
